Target: SAG
Organism: Homo sapiens
Evidence: text mining, prediction, high-throughput screens or automatic expansion of pathway diagrams; not curated as such by hand
Identifier: P10523
Protein name: S-arrestin

Text-mined or predicted regulation:
1. CRX (Cone-rod homeobox protein) induces transcription of SAG [ExTRI; PMID 10336455]
2. FOSB+JUN complex induces transcription of SAG [ExTRI; PMID 17440073]
3. FOSB+JUNB complex induces transcription of SAG [ExTRI; PMID 17440073]
4. FOSB+JUND complex induces transcription of SAG [ExTRI; PMID 17440073]
5. FOSL1+JUN complex induces transcription of SAG [ExTRI; PMID 17440073]
6. FOSL1+JUNB complex induces transcription of SAG [ExTRI; PMID 17440073]
7. FOSL1+JUND complex induces transcription of SAG [ExTRI; PMID 17440073]
8. FOSL2+JUN complex induces transcription of SAG [ExTRI; PMID 17440073]
9. FOSL2+JUNB complex induces transcription of SAG [ExTRI; PMID 17440073]
10. FOSL2+JUND complex induces transcription of SAG [ExTRI; PMID 17440073]
11. FOS+JUN complex induces transcription of SAG [ExTRI; PMID 17440073]
12. FOS+JUNB complex induces transcription of SAG [ExTRI; PMID 17440073]
13. FOS+JUND complex induces transcription of SAG [ExTRI; PMID 17440073]
14. JUN complex induces transcription of SAG [ExTRI; PMID 17440073]
15. JUNB complex induces transcription of SAG [ExTRI; PMID 17440073]
16. JUNB+JUND complex induces transcription of SAG [ExTRI; PMID 17440073]
17. JUND complex induces transcription of SAG [ExTRI; PMID 17440073]
18. JUN+JUNB complex induces transcription of SAG [ExTRI; PMID 17440073]
19. JUN+JUND complex induces transcription of SAG [ExTRI; PMID 17440073]
20. NRL (Neural retina-specific leucine zipper protein) induces transcription of SAG [ExTRI; PMID 10336455]
21. VSX2 (Visual system homeobox 2) induces transcription of SAG [ExTRI; PMID 16236706]
22. Transcription factors without a cited paper, each regulates transcription of SAG: CTCF, ETS1, GATA3, HNF4A, STAT1, TFAP2C [PAZAR, DoRothEA confidence D]; FOS [JASPAR, PAZAR, DoRothEA confidence C]; LEF1 [ReMap, DoRothEA confidence D]